Malonyl-CoA biosynthesis in Asticcacaulis biprosthecium C19

Class: Lipid metabolism. Proteins placed by automatic annotation (unreviewed entries).

Sub-pathway: malonyl-CoA from acetyl-CoA
Step 1 of 1: biotin carboxylase (EC 6.3.4.14). Genes: accC (ABI_34040, F4QQ96)
  N(6)-biotinyl-L-lysyl-[protein] + hydrogencarbonate + ATP = N(6)-carboxybiotinyl-L-lysyl-[protein] + ADP + phosphate + H(+) [RHEA:13501]
Step 1 of 1: acetyl-CoA carboxytransferase (EC 2.1.3.15). Genes: accD (ABI_02400, F4QIP9), accA (ABI_39560, F4QS20)
  N(6)-carboxybiotinyl-L-lysyl-[protein] + acetyl-CoA = N(6)-biotinyl-L-lysyl-[protein] + malonyl-CoA [RHEA:54728]
